A KEGG organism pathway
Organism: Francisella cf. novicida Fx1 (Prokaryotes > Bacteria > other Gammaproteobacteria > Francisella)
Derived from the reference map by orthology, which does not show that the pathway is active here.

## Reaction sequence 1 (genes listed for only part of it)
Step 1: UDP-N-acetyl-alpha-D-glucosamine => UDP-3-O-(3-hydroxytetradecanoyl)-N-acetylglucosamine. (3R)-3-Hydroxytetradecanoyl-[acyl-carrier protein] + UDP-N-acetyl-alpha-D-glucosamine <=> Acyl-carrier protein + UDP-3-O-(3-hydroxytetradecanoyl)-N-acetylglucosamine (R04567, EC 2.3.1.129). Catalysed by UDP-N-acetylglucosamine acyltransferase: FNFX1_1514.
Step 2: UDP-3-O-(3-hydroxytetradecanoyl)-N-acetylglucosamine => UDP-3-O-(3-hydroxytetradecanoyl)-D-glucosamine. UDP-3-O-(3-hydroxytetradecanoyl)-N-acetylglucosamine + H2O <=> UDP-3-O-(3-hydroxytetradecanoyl)-D-glucosamine + Acetate (R04587, EC 3.5.1.108). Catalysed by UDP-3-O-[3-hydroxymyristoyl] N-acetylglucosamine deacetylase: FNFX1_0161.
Step 3: UDP-3-O-(3-hydroxytetradecanoyl)-D-glucosamine => UDP-2,3-bis(3-hydroxytetradecanoyl)glucosamine. UDP-3-O-(3-hydroxytetradecanoyl)-D-glucosamine + (3R)-3-Hydroxytetradecanoyl-[acyl-carrier protein] <=> UDP-2,3-bis(3-hydroxytetradecanoyl)glucosamine + Acyl-carrier protein (R04550, EC 2.3.1.191). Catalysed by UDP-3-O-[3-hydroxymyristoyl] glucosamine N-acyltransferase: FNFX1_1516, FNFX1_0198.
Step 4: UDP-2,3-bis(3-hydroxytetradecanoyl)glucosamine => Lipid X. UDP-2,3-bis(3-hydroxytetradecanoyl)glucosamine + H2O <=> UMP + Lipid X (R04549, EC 3.6.1.54). Catalysed by UDP-2,3-diacylglucosamine hydrolase: FNFX1_0517.
Step 5: UDP-2,3-bis(3-hydroxytetradecanoyl)glucosamine + Lipid X => Lipid A disaccharide. UDP-2,3-bis(3-hydroxytetradecanoyl)glucosamine + Lipid X <=> UDP + Lipid A disaccharide (R04606, EC 2.4.1.182). Catalysed by lipid-A-disaccharide synthase: FNFX1_1513.
Step 6: Lipid A disaccharide => 2,3,2'3'-Tetrakis(3-hydroxytetradecanoyl)-D-glucosaminyl-1,6-beta-D-glucosamine 1,4'-bisphosphate. ATP + Lipid A disaccharide <=> ADP + 2,3,2'3'-Tetrakis(3-hydroxytetradecanoyl)-D-glucosaminyl-1,6-beta-D-glucosamine 1,4'-bisphosphate (R04657, EC 2.7.1.130). Catalysed by tetraacyldisaccharide 4'-kinase: FNFX1_1641.
Step 7: 2,3,2'3'-Tetrakis(3-hydroxytetradecanoyl)-D-glucosaminyl-1,6-beta-D-glucosamine 1,4'-bisphosphate => 3-Deoxy-D-manno-octulosonyl-lipid IV(A). 2,3,2'3'-Tetrakis(3-hydroxytetradecanoyl)-D-glucosaminyl-1,6-beta-D-glucosamine 1,4'-bisphosphate + CMP-3-deoxy-D-manno-octulosonate <=> 3-Deoxy-D-manno-octulosonyl-lipid IV(A) + CMP (R04658, EC 2.4.99.12). Catalysed by 3-deoxy-D-manno-octulosonic-acid transferase: FNFX1_1506.
Step 8: 3-Deoxy-D-manno-octulosonyl-lipid IV(A) => KDO2-lipid IVA. 3-Deoxy-D-manno-octulosonyl-lipid IV(A) + CMP-3-deoxy-D-manno-octulosonate <=> KDO2-lipid IVA + CMP (R05074, EC 2.4.99.13). Catalysed by 3-deoxy-D-manno-octulosonic-acid transferase: FNFX1_1506.
Step 9: KDO2-lipid IVA => Lauroyl-KDO2-lipid IV(A). Dodecanoyl-[acyl-carrier protein] + KDO2-lipid IVA <=> Lauroyl-KDO2-lipid IV(A) + Acyl-carrier protein (R05146, EC 2.3.1.241). Catalysed by Kdo2-lipid IVA lauroyltransferase/acyltransferase: FNFX1_0061, FNFX1_0062.
Step 10: Lauroyl-KDO2-lipid IV(A) => KDO2-lipid A. Reaction R05075. No gene is listed for this step.

## Further reactions
* D-Arabinose 5-phosphate => 3-Deoxy-D-manno-octulosonate 8-phosphate. 3-Deoxy-D-manno-octulosonate 8-phosphate + Orthophosphate <=> Phosphoenolpyruvate + D-Arabinose 5-phosphate + H2O (R03254, EC 2.5.1.55). Catalysed by 2-dehydro-3-deoxyphosphooctonate aldolase (KDO 8-P synthase): FNFX1_0604.
* 3-Deoxy-D-manno-octulosonate 8-phosphate => 3-Deoxy-D-manno-octulosonate. 3-Deoxy-D-manno-octulosonate 8-phosphate + H2O <=> 3-Deoxy-D-manno-octulosonate + Orthophosphate (R03350, EC 3.1.3.45). Catalysed by 3-deoxy-D-manno-octulosonate 8-phosphate phosphatase (KDO 8-P phosphatase): FNFX1_0935.
* 3-Deoxy-D-manno-octulosonate => CMP-3-deoxy-D-manno-octulosonate. CTP + 3-Deoxy-D-manno-octulosonate <=> Diphosphate + CMP-3-deoxy-D-manno-octulosonate (R03351, EC 2.7.7.38). Catalysed by 3-deoxy-manno-octulosonate cytidylyltransferase (CMP-KDO synthetase): FNFX1_0690.
* Sedoheptulose 7-phosphate <=> D-glycero-beta-D-manno-Heptose 7-phosphate (R05645, EC 5.3.1.28). Catalysed by D-sedoheptulose 7-phosphate isomerase: FNFX1_0096.
* Sedoheptulose 7-phosphate <=> D-glycero-alpha-D-manno-Heptose 7-phosphate (R09769, EC 5.3.1.28). Catalysed by D-sedoheptulose 7-phosphate isomerase: FNFX1_0096.
* Octadecanoyl-[acyl-carrier protein] + H. pylori KDO2-lipid IVA <=> Stearoyl-KDO2-lipid IVA + Acyl-carrier protein (R12193, EC 2.3.1.-). Catalysed by Kdo2-lipid IVA lauroyltransferase/acyltransferase: FNFX1_0061, FNFX1_0062.
* D-Arabinose 5-phosphate <=> D-Ribulose 5-phosphate (R01530, EC 5.3.1.13). Catalysed by arabinose-5-phosphate isomerase: FNFX1_1267.
* 3-Deoxy-D-manno-octulosonyl-lipid IV(A) + CMP-3-deoxy-D-manno-octulosonate <=> Di[3-deoxy-D-manno-octulosonyl]-lipid IV(A) + CMP (R06285, EC 2.4.99.13). Catalysed by 3-deoxy-D-manno-octulosonic-acid transferase: FNFX1_1506.

This pathway is Lipopolysaccharide biosynthesis - Francisella cf. novicida Fx1.
KEGG pathway fcf00540
Class: Metabolism > Glycan biosynthesis and metabolism
